Gut microbiome atlas model msp_0743: Inositol phosphate metabolism
Organism: unclassified Bacteroidales (metagenomic species pangenome msp_0743)
3 reactions.
The model file names no subsystems; reactions are grouped by the subsystem or pathway that their identifiers have in BiGG, VMH, KEGG or MetaCyc, so a group may be only a fragment of its pathway.

reaction | equation | compartment | EC | gene rule | PMID
rxn00881: myo-Inositol 1-phosphate phosphahydrolase | H2O + Inositol 1-phosphate → Phosphate + H+ + L-Inositol | cytosol | 3.1.3.25 | - | -
rxn00882: myo-Inositol 4-phosphate phosphahydrolase | H2O + Inositol 4-phosphate → Phosphate + H+ + L-Inositol | cytosol | 3.1.3.25 | - | -
rxn06365: ATP:1-Phosphatidyl-1D-myo-inositol 4-phosphotransferase | ATP + 1-Phosphatidyl-myo-inositol → ADP + Phosphatidylinositol 4-phosphate | cytosol | 2.7.1.67 | - | -